# Fatty acid degradation - Nocardia yunnanensis
KEGG pathway nyu00071
Organism: Nocardia yunnanensis (Prokaryotes > Bacteria > Actinomycetota > Nocardia)
Projected from a reference pathway through KEGG orthologs, so not all of it need apply to this organism.
Class: Metabolism > Lipid metabolism

beta-Oxidation (module M00087, complete in this genome):
1. Palmitoyl-CoA => trans-Hexadec-2-enoyl-CoA. Palmitoyl-CoA + FAD <=> trans-Hexadec-2-enoyl-CoA + FADH2 (R01279, EC 1.3.3.6, 1.3.8.7, 1.3.8.8). Catalysed by acyl-CoA oxidase: D7D52_07775, D7D52_30390; acyl-CoA dehydrogenase: D7D52_04240, D7D52_07925, D7D52_08180, D7D52_14590, D7D52_17580, D7D52_26090, D7D52_29175, D7D52_29305, D7D52_30285, D7D52_31090, D7D52_32180; long-chain-acyl-CoA dehydrogenase: D7D52_14560, D7D52_18720, D7D52_21300.
2. trans-Hexadec-2-enoyl-CoA <=> (S)-3-Hydroxyhexadecanoyl-CoA. (S)-3-Hydroxyhexadecanoyl-CoA <=> trans-Hexadec-2-enoyl-CoA + H2O (R04738, EC 4.2.1.17). Catalysed by enoyl-CoA hydratase: D7D52_07085, D7D52_09075, D7D52_15130, D7D52_22990; 3-hydroxyacyl-CoA dehydrogenase / enoyl-CoA hydratase / 3-hydroxybutyryl-CoA epimerase: D7D52_28980.
3. (S)-3-Hydroxyhexadecanoyl-CoA <=> 3-Oxopalmitoyl-CoA. (S)-3-Hydroxyhexadecanoyl-CoA + NAD+ <=> 3-Oxopalmitoyl-CoA + NADH + H+ (R04737, EC 1.1.1.35). Catalysed by 3-hydroxyacyl-CoA dehydrogenase / enoyl-CoA hydratase / 3-hydroxybutyryl-CoA epimerase: D7D52_28980.
4. 3-Oxopalmitoyl-CoA <=> Tetradecanoyl-CoA + Acetyl-CoA. Tetradecanoyl-CoA + Acetyl-CoA <=> CoA + 3-Oxopalmitoyl-CoA (R03991, EC 2.3.1.16). Catalysed by acetyl-CoA acyltransferase: D7D52_00605, D7D52_04605, D7D52_04680, D7D52_12220, D7D52_15785, D7D52_21845, D7D52_24385.
5. Tetradecanoyl-CoA => trans-Tetradec-2-enoyl-CoA. Tetradecanoyl-CoA + FAD <=> trans-Tetradec-2-enoyl-CoA + FADH2 (R03990, EC 1.3.3.6, 1.3.8.7, 1.3.8.8). Catalysed by acyl-CoA oxidase: D7D52_07775, D7D52_30390; acyl-CoA dehydrogenase: D7D52_04240, D7D52_07925, D7D52_08180, D7D52_14590, D7D52_17580, D7D52_26090, D7D52_29175, D7D52_29305, D7D52_30285, D7D52_31090, D7D52_32180; long-chain-acyl-CoA dehydrogenase: D7D52_14560, D7D52_18720, D7D52_21300.
6. trans-Tetradec-2-enoyl-CoA <=> (S)-3-Hydroxytetradecanoyl-CoA. (S)-3-Hydroxytetradecanoyl-CoA <=> trans-Tetradec-2-enoyl-CoA + H2O (R04740, EC 4.2.1.17). Catalysed by enoyl-CoA hydratase: D7D52_07085, D7D52_09075, D7D52_15130, D7D52_22990; 3-hydroxyacyl-CoA dehydrogenase / enoyl-CoA hydratase / 3-hydroxybutyryl-CoA epimerase: D7D52_28980.
7. (S)-3-Hydroxytetradecanoyl-CoA <=> 3-Oxotetradecanoyl-CoA. (S)-3-Hydroxytetradecanoyl-CoA + NAD+ <=> 3-Oxotetradecanoyl-CoA + NADH (R04739, EC 1.1.1.35). Catalysed by 3-hydroxyacyl-CoA dehydrogenase / enoyl-CoA hydratase / 3-hydroxybutyryl-CoA epimerase: D7D52_28980.
8. 3-Oxotetradecanoyl-CoA <=> Lauroyl-CoA + Acetyl-CoA. Lauroyl-CoA + Acetyl-CoA <=> CoA + 3-Oxotetradecanoyl-CoA (R03858, EC 2.3.1.16). Catalysed by acetyl-CoA acyltransferase: D7D52_00605, D7D52_04605, D7D52_04680, D7D52_12220, D7D52_15785, D7D52_21845, D7D52_24385.
9. Lauroyl-CoA => 2-trans-Dodecenoyl-CoA. Lauroyl-CoA + FAD <=> 2-trans-Dodecenoyl-CoA + FADH2 (R03857, EC 1.3.3.6, 1.3.8.7, 1.3.8.8). Catalysed by acyl-CoA oxidase: D7D52_07775, D7D52_30390; acyl-CoA dehydrogenase: D7D52_04240, D7D52_07925, D7D52_08180, D7D52_14590, D7D52_17580, D7D52_26090, D7D52_29175, D7D52_29305, D7D52_30285, D7D52_31090, D7D52_32180; long-chain-acyl-CoA dehydrogenase: D7D52_14560, D7D52_18720, D7D52_21300.
10. 2-trans-Dodecenoyl-CoA <=> (S)-3-Hydroxydodecanoyl-CoA. (S)-3-Hydroxydodecanoyl-CoA <=> 2-trans-Dodecenoyl-CoA + H2O (R04170, EC 4.2.1.17). Catalysed by enoyl-CoA hydratase: D7D52_07085, D7D52_09075, D7D52_15130, D7D52_22990; 3-hydroxyacyl-CoA dehydrogenase / enoyl-CoA hydratase / 3-hydroxybutyryl-CoA epimerase: D7D52_28980.
11. (S)-3-Hydroxydodecanoyl-CoA <=> 3-Oxododecanoyl-CoA. (S)-3-Hydroxydodecanoyl-CoA + NAD+ <=> 3-Oxododecanoyl-CoA + NADH + H+ (R04741, EC 1.1.1.35). Catalysed by 3-hydroxyacyl-CoA dehydrogenase / enoyl-CoA hydratase / 3-hydroxybutyryl-CoA epimerase: D7D52_28980.
12. 3-Oxododecanoyl-CoA <=> Decanoyl-CoA + Acetyl-CoA. Decanoyl-CoA + Acetyl-CoA <=> CoA + 3-Oxododecanoyl-CoA (R04742, EC 2.3.1.16). Catalysed by acetyl-CoA acyltransferase: D7D52_00605, D7D52_04605, D7D52_04680, D7D52_12220, D7D52_15785, D7D52_21845, D7D52_24385.
13. Decanoyl-CoA => trans-Dec-2-enoyl-CoA. Decanoyl-CoA + FAD <=> trans-Dec-2-enoyl-CoA + FADH2 (R04754, EC 1.3.3.6, 1.3.8.7, 1.3.8.8). Catalysed by acyl-CoA oxidase: D7D52_07775, D7D52_30390; acyl-CoA dehydrogenase: D7D52_04240, D7D52_07925, D7D52_08180, D7D52_14590, D7D52_17580, D7D52_26090, D7D52_29175, D7D52_29305, D7D52_30285, D7D52_31090, D7D52_32180; long-chain-acyl-CoA dehydrogenase: D7D52_14560, D7D52_18720, D7D52_21300.
14. trans-Dec-2-enoyl-CoA <=> (S)-Hydroxydecanoyl-CoA. (S)-Hydroxydecanoyl-CoA <=> trans-Dec-2-enoyl-CoA + H2O (R04744, EC 4.2.1.17). Catalysed by enoyl-CoA hydratase: D7D52_07085, D7D52_09075, D7D52_15130, D7D52_22990; 3-hydroxyacyl-CoA dehydrogenase / enoyl-CoA hydratase / 3-hydroxybutyryl-CoA epimerase: D7D52_28980.
15. (S)-Hydroxydecanoyl-CoA <=> 3-Oxodecanoyl-CoA. Reaction R04743. No gene is listed for this step.
16. 3-Oxodecanoyl-CoA <=> Octanoyl-CoA + Acetyl-CoA. Octanoyl-CoA + Acetyl-CoA <=> CoA + 3-Oxodecanoyl-CoA (R03778, EC 2.3.1.16). Catalysed by acetyl-CoA acyltransferase: D7D52_00605, D7D52_04605, D7D52_04680, D7D52_12220, D7D52_15785, D7D52_21845, D7D52_24385.
17. Octanoyl-CoA => trans-Oct-2-enoyl-CoA. Octanoyl-CoA + FAD <=> trans-Oct-2-enoyl-CoA + FADH2 (R03777, EC 1.3.3.6, 1.3.8.7, 1.3.8.8). Catalysed by acyl-CoA oxidase: D7D52_07775, D7D52_30390; acyl-CoA dehydrogenase: D7D52_04240, D7D52_07925, D7D52_08180, D7D52_14590, D7D52_17580, D7D52_26090, D7D52_29175, D7D52_29305, D7D52_30285, D7D52_31090, D7D52_32180; long-chain-acyl-CoA dehydrogenase: D7D52_14560, D7D52_18720, D7D52_21300.
18. trans-Oct-2-enoyl-CoA <=> (S)-3-Hydroxyoctanoyl-CoA. (S)-3-Hydroxyoctanoyl-CoA <=> trans-Oct-2-enoyl-CoA + H2O (R04746, EC 4.2.1.17). Catalysed by enoyl-CoA hydratase: D7D52_07085, D7D52_09075, D7D52_15130, D7D52_22990; 3-hydroxyacyl-CoA dehydrogenase / enoyl-CoA hydratase / 3-hydroxybutyryl-CoA epimerase: D7D52_28980.
19. (S)-3-Hydroxyoctanoyl-CoA <=> 3-Oxooctanoyl-CoA. (S)-3-Hydroxyoctanoyl-CoA + NAD+ <=> 3-Oxooctanoyl-CoA + NADH + H+ (R04745, EC 1.1.1.35). Catalysed by 3-hydroxyacyl-CoA dehydrogenase / enoyl-CoA hydratase / 3-hydroxybutyryl-CoA epimerase: D7D52_28980.
20. 3-Oxooctanoyl-CoA <=> Hexanoyl-CoA + Acetyl-CoA. Hexanoyl-CoA + Acetyl-CoA <=> CoA + 3-Oxooctanoyl-CoA (R04747, EC 2.3.1.16). Catalysed by acetyl-CoA acyltransferase: D7D52_00605, D7D52_04605, D7D52_04680, D7D52_12220, D7D52_15785, D7D52_21845, D7D52_24385.
21. Hexanoyl-CoA => trans-Hex-2-enoyl-CoA. Hexanoyl-CoA + FAD <=> trans-Hex-2-enoyl-CoA + FADH2 (R04751, EC 1.3.3.6, 1.3.8.7, 1.3.8.8). Catalysed by acyl-CoA oxidase: D7D52_07775, D7D52_30390; acyl-CoA dehydrogenase: D7D52_04240, D7D52_07925, D7D52_08180, D7D52_14590, D7D52_17580, D7D52_26090, D7D52_29175, D7D52_29305, D7D52_30285, D7D52_31090, D7D52_32180; long-chain-acyl-CoA dehydrogenase: D7D52_14560, D7D52_18720, D7D52_21300.
22. trans-Hex-2-enoyl-CoA <=> (S)-Hydroxyhexanoyl-CoA. (S)-Hydroxyhexanoyl-CoA <=> trans-Hex-2-enoyl-CoA + H2O (R04749, EC 4.2.1.17). Catalysed by enoyl-CoA hydratase: D7D52_07085, D7D52_09075, D7D52_15130, D7D52_22990; 3-hydroxyacyl-CoA dehydrogenase / enoyl-CoA hydratase / 3-hydroxybutyryl-CoA epimerase: D7D52_28980.
23. (S)-Hydroxyhexanoyl-CoA <=> 3-Oxohexanoyl-CoA. (S)-Hydroxyhexanoyl-CoA + NAD+ <=> 3-Oxohexanoyl-CoA + NADH + H+ (R04748, EC 1.1.1.35). Catalysed by 3-hydroxyacyl-CoA dehydrogenase / enoyl-CoA hydratase / 3-hydroxybutyryl-CoA epimerase: D7D52_28980.
24. 3-Oxohexanoyl-CoA <=> Butanoyl-CoA + Acetyl-CoA. Acetyl-CoA + Butanoyl-CoA <=> CoA + 3-Oxohexanoyl-CoA (R01177, EC 2.3.1.16, 2.3.1.9). Catalysed by acetyl-CoA C-acetyltransferase: D7D52_01925, D7D52_04695, D7D52_11265, D7D52_12725, D7D52_20020, D7D52_21470, D7D52_28975, D7D52_33380, D7D52_33390, D7D52_04605, D7D52_04680; acetyl-CoA acyltransferase: D7D52_00605, D7D52_04605, D7D52_04680, D7D52_12220, D7D52_15785, D7D52_21845, D7D52_24385.
25. Butanoyl-CoA => Crotonoyl-CoA. Butanoyl-CoA + FAD <=> FADH2 + Crotonoyl-CoA (R01175, EC 1.3.3.6, 1.3.8.7). Catalysed by acyl-CoA oxidase: D7D52_07775, D7D52_30390; acyl-CoA dehydrogenase: D7D52_04240, D7D52_07925, D7D52_08180, D7D52_14590, D7D52_17580, D7D52_26090, D7D52_29175, D7D52_29305, D7D52_30285, D7D52_31090, D7D52_32180.
26. Crotonoyl-CoA <=> (S)-3-Hydroxybutanoyl-CoA. (S)-3-Hydroxybutanoyl-CoA <=> Crotonoyl-CoA + H2O (R03026, EC 4.2.1.17). Catalysed by enoyl-CoA hydratase: D7D52_07085, D7D52_09075, D7D52_15130, D7D52_22990; 3-hydroxyacyl-CoA dehydrogenase / enoyl-CoA hydratase / 3-hydroxybutyryl-CoA epimerase: D7D52_28980.
27. (S)-3-Hydroxybutanoyl-CoA <=> Acetoacetyl-CoA. (S)-3-Hydroxybutanoyl-CoA + NAD+ <=> Acetoacetyl-CoA + NADH + H+ (R01975, EC 1.1.1.35). Catalysed by 3-hydroxyacyl-CoA dehydrogenase / enoyl-CoA hydratase / 3-hydroxybutyryl-CoA epimerase: D7D52_28980.
28. Acetoacetyl-CoA <=> Acetyl-CoA. 2 Acetyl-CoA <=> CoA + Acetoacetyl-CoA (R00238, EC 2.3.1.16, 2.3.1.9). Catalysed by acetyl-CoA C-acetyltransferase: D7D52_01925, D7D52_04695, D7D52_11265, D7D52_12725, D7D52_20020, D7D52_21470, D7D52_28975, D7D52_33380, D7D52_33390, D7D52_04605, D7D52_04680; acetyl-CoA acyltransferase: D7D52_00605, D7D52_04605, D7D52_04680, D7D52_12220, D7D52_15785, D7D52_21845, D7D52_24385.

Further reactions:
  Hexadecanoic acid <=> Palmitoyl-CoA. ATP + Hexadecanoic acid + CoA <=> AMP + Palmitoyl-CoA + Diphosphate (R01280, EC 6.2.1.3). Catalysed by long-chain-fatty-acid---CoA ligase: D7D52_01025, D7D52_07855, D7D52_18260, D7D52_18725, D7D52_29920.
  (S)-3-Hydroxybutanoyl-CoA <=> (R)-3-Hydroxybutanoyl-CoA (R03276, EC 5.1.2.3). Catalysed by 3-hydroxyacyl-CoA dehydrogenase / enoyl-CoA hydratase / 3-hydroxybutyryl-CoA epimerase: D7D52_28980.
  Glutaryl-CoA => Crotonoyl-CoA. Glutaryl-CoA + FAD <=> FADH2 + Crotonoyl-CoA + CO2 (R02487, EC 1.3.8.6). Catalysed by glutaryl-CoA dehydrogenase: D7D52_01885.
  Primary alcohol <=> Aldehyde. Primary alcohol + NAD+ <=> Aldehyde + NADH + H+ (R00623, EC 1.1.1.1). Catalysed by alcohol dehydrogenase, propanol-preferring: D7D52_02000.
  Aldehyde <=> Fatty acid. Aldehyde + NAD+ + H2O <=> Fatty acid + NADH + H+ (R00631, EC 1.2.1.3). Catalysed by aldehyde dehydrogenase (NAD+): D7D52_03635, D7D52_21545.
  Fatty acid => omega-Hydroxy fatty acid. Fatty acid + Oxygen + 2 Reduced rubredoxin + 2 H+ <=> omega-Hydroxy fatty acid + 2 Oxidized rubredoxin + H2O (R01347, EC 1.14.15.3). Catalysed by alkane 1-monooxygenase: D7D52_00650, D7D52_07445.
  Oxidized rubredoxin => Reduced rubredoxin. 2 Reduced rubredoxin + NAD+ + H+ <=> 2 Oxidized rubredoxin + NADH (R02000, EC 1.18.1.3). Catalysed by 3-phenylpropionate/trans-cinnamate dioxygenase ferredoxin reductase component: D7D52_07460, D7D52_26795.
  Reduced rubredoxin + Alkane => Primary alcohol + Oxidized rubredoxin. Alkane + 2 Reduced rubredoxin + Oxygen + 2 H+ <=> 2 Oxidized rubredoxin + Primary alcohol + H2O (R02281, EC 1.14.15.3). Catalysed by alkane 1-monooxygenase: D7D52_00650, D7D52_07445.

Modules complete in this genome:
  beta-Oxidation, acyl-CoA synthesis (M00086)
  beta-Oxidation (M00087)
